AGORA2 Paludibacter jiangxiensis NM7: Butanoate metabolism
Organism: Paludibacter jiangxiensis NM7
3 reactions and 6 genes.
Reactions are grouped by the subsystem they have in other AGORA2 strains.

1. acetoin dehydrogenase complex (ACTNDH), EC 2.3.1.190
   (R)-Acetoin + Coenzyme A + Nicotinamide adenine dinucleotide ⇌ Acetaldehyde + Acetyl-CoA + proton + Nicotinamide adenine dinucleotide - reduced  (cytoplasm)
   Genes: (PJIAN_RS10660 or PJIAN_RS05385) and (PJIAN_RS05385 or PJIAN_RS10660) and PJIAN_RS05400 and PJIAN_RS10675

2. Butyrate kinase, reversible (BUTKr), EC 2.7.2.7
   ATP + Butyrate ⇌ ADP + Butanoyl phosphate  (cytoplasm)
   Genes: PJIAN_RS03740

3. acetoacetyl-CoA reductase reversible (PHPB2i)
   Acetoacetyl-CoA + proton + Nicotinamide adenine dinucleotide phosphate - reduced → (S)-3-hydroxybutanoyl-CoA(4-) + Nicotinamide adenine dinucleotide phosphate  (cytoplasm)
   Genes: PJIAN_RS14390